Benzoate degradation - Cupriavidus taiwanensis
KEGG pathway cti00362
Organism: Cupriavidus taiwanensis (Prokaryotes > Bacteria > Betaproteobacteria > Cupriavidus)
The steps and any description are KEGG's general ones. This genome's genes are matched to them by orthology.
Class: Metabolism > Xenobiotics biodegradation and metabolism

Benzoate degradation, cyclohexanecarboxylic acid =>pimeloyl-CoA (module M00540, partly present)
Step 1: Cyclohexane-1-carboxylate => Cyclohexane-1-carbonyl-CoA. Cyclohexane-1-carboxylate + CoA + ATP <=> Cyclohexane-1-carbonyl-CoA + AMP + Diphosphate (R05620, EC 6.2.1.-). Catalysed by cyclohexanecarboxylate-CoA ligase: aliA (RALTA_B1486).
Step 2: Cyclohexane-1-carbonyl-CoA => Cyclohex-1-ene-1-carbonyl-CoA. Cyclohexane-1-carbonyl-CoA + Acceptor <=> Cyclohex-1-ene-1-carbonyl-CoA + Reduced acceptor (R05619, EC 1.3.-.-). Catalysed by cyclohexanecarboxyl-CoA dehydrogenase: badJ (RALTA_B1487).
Step 3: Cyclohex-1-ene-1-carbonyl-CoA => 2-Hydroxycyclohexane-1-carbonyl-CoA. Reaction R05600. No gene is listed for this step.
Step 4: 2-Hydroxycyclohexane-1-carbonyl-CoA => 2-Oxocyclohexane-1-carbonyl-CoA. 2-Hydroxycyclohexane-1-carbonyl-CoA + NAD+ <=> 2-Oxocyclohexane-1-carbonyl-CoA + NADH + H+ (R05582, EC 1.1.1.-). Catalysed by 2-hydroxycyclohexanecarboxyl-CoA dehydrogenase: badH (RALTA_B1489).
Step 5: 2-Oxocyclohexane-1-carbonyl-CoA => Pimeloyl-CoA. 2-Oxocyclohexane-1-carbonyl-CoA + H2O <=> Pimeloyl-CoA (R05592, EC 3.1.2.-). Catalysed by 2-ketocyclohexanecarboxyl-CoA hydrolase: badI (RALTA_B1488).

Catechol ortho-cleavage, catechol => 3-oxoadipate (module M00568, partly present)
Step 1: Catechol => cis,cis-Muconate. Catechol + Oxygen <=> cis,cis-Muconate (R00817, EC 1.13.11.1). Catalysed by catechol 1,2-dioxygenase: Catechol 1 (RALTA_B2197).
Step 2: cis,cis-Muconate <=> (S)-5-Oxo-2,5-dihydrofuran-2-acetate. Reaction R06989. No gene is listed for this step.
Step 3: (S)-5-Oxo-2,5-dihydrofuran-2-acetate <=> 2-Oxo-2,3-dihydrofuran-5-acetate (R06990, EC 5.3.3.4). Catalysed by muconolactone D-isomerase: catC (RALTA_B1423).
Step 4: 2-Oxo-2,3-dihydrofuran-5-acetate => 3-Oxoadipate. 2-Oxo-2,3-dihydrofuran-5-acetate + H2O <=> 3-Oxoadipate (R02991, EC 3.1.1.24). Catalysed by 3-oxoadipate enol-lactonase: pcaD2 (RALTA_A0090), catD (RALTA_B1422).

Further reactions
Cyclohexane-1-carboxylate => trans-4-Hydroxycyclohexanecarboxylate. Cyclohexane-1-carboxylate + 2 Reduced ferredoxin + Oxygen + 2 H+ <=> trans-4-Hydroxycyclohexanecarboxylate + 2 Oxidized ferredoxin + H2O (R13327, EC 1.14.15.40). Catalysed by ferredoxin, 2Fe-2S: fdx (RALTA_A1145).
2-Hydroxy-2,4-pentadienoate => 4-Hydroxy-2-oxopentanoate. 2-Hydroxy-2,4-pentadienoate + H2O <=> 4-Hydroxy-2-oxopentanoate (R02601, EC 4.2.1.80). Catalysed by 2-keto-4-pentenoate hydratase: RALTA_B1077; 2-oxopent-4-enoate/cis-2-oxohex-4-enoate hydratase: mhpD (RALTA_B0401).
4-Hydroxy-2-oxopentanoate => Acetaldehyde + Pyruvate. Acetaldehyde + Pyruvate <=> 4-Hydroxy-2-oxopentanoate (R00750, EC 4.1.3.39). Catalysed by 4-hydroxy-2-oxovalerate/4-hydroxy-2-oxohexanoate aldolase: mhpE (RALTA_B0399).
Acetaldehyde <=> Acetyl-CoA. Acetaldehyde + CoA + NAD+ <=> Acetyl-CoA + NADH + H+ (R00228, EC 1.2.1.10). Catalysed by acetaldehyde/propanal dehydrogenase: mhpF (RALTA_B0400).
2-Hydroxymuconate <=> gamma-Oxalocrotonate (R03966, EC 5.3.2.6). Catalysed by 4-oxalocrotonate tautomerase: RALTA_A2255, Conserved hypothetical protein (RALTA_A2657).
2-Maleylacetate => 3-Oxoadipate. 3-Oxoadipate + NAD+ <=> 2-Maleylacetate + NADH + H+ (R02988, EC 1.3.1.32). Catalysed by maleylacetate reductase: RALTA_A0418.
3-Oxoadipate => 3-Oxoadipyl-CoA. Succinyl-CoA + 3-Oxoadipate <=> Succinate + 3-Oxoadipyl-CoA (R02990, EC 2.8.3.6). Catalysed by 3-oxoadipate CoA-transferase, alpha subunit: pcaI (RALTA_B0206), atoD2 (RALTA_B0882); 3-oxoadipate CoA-transferase, beta subunit: pcaJ (RALTA_B0207), atoA2 (RALTA_B0883).
3-Oxoadipyl-CoA => Succinyl-CoA + Acetyl-CoA. Succinyl-CoA + Acetyl-CoA <=> CoA + 3-Oxoadipyl-CoA (R00829, EC 2.3.1.16, 2.3.1.174). Catalysed by acetyl-CoA acyltransferase: RALTA_A0405, fadA (RALTA_A1580); 3-oxoadipyl-CoA thiolase: pcaF (RALTA_B0208).
2-Maleylacetate => 3-Oxoadipate. 3-Oxoadipate + NADP+ <=> 2-Maleylacetate + NADPH + H+ (R02989, EC 1.3.1.32). Catalysed by maleylacetate reductase: RALTA_A0418.
2-Carboxy-2,5-dihydro-5-oxofuran-2-acetate <=> 2-Oxo-2,3-dihydrofuran-5-acetate. 2-Carboxy-2,5-dihydro-5-oxofuran-2-acetate <=> 2-Oxo-2,3-dihydrofuran-5-acetate + CO2 (R03470, EC 4.1.1.44). Catalysed by 4-carboxymuconolactone decarboxylase: RALTA_B0454.
Parapyruvate => Pyruvate. Parapyruvate <=> 2 Pyruvate (R00008, EC 4.1.3.17). Catalysed by 4-hydroxy-4-methyl-2-oxoglutarate aldolase: RALTA_B1945.
4-Hydroxybenzoyl-CoA => 4-Hydroxybenzoate. 4-Hydroxybenzoyl-CoA + H2O <=> 4-Hydroxybenzoate + CoA (R01301, EC 3.1.2.23). Catalysed by 4-hydroxybenzoyl-CoA thioesterase: RALTA_A1987, RALTA_B0114.
Benzoyl-CoA => 2,3-Epoxy-2,3-dihydrobenzoyl-CoA. Benzoyl-CoA + NADPH + H+ + Oxygen <=> 2,3-Epoxy-2,3-dihydrobenzoyl-CoA + NADP+ + H2O (R09555, EC 1.14.13.208). Catalysed by benzoyl-CoA 2,3-epoxidase subunit A: bdxA (RALTA_A1321), boxA (RALTA_B1611); benzoyl-CoA 2,3-epoxidase subunit B: bdxB (RALTA_A1322), boxB (RALTA_B1612).
2,3-Epoxy-2,3-dihydrobenzoyl-CoA => 3,4-Didehydroadipyl-CoA semialdehyde. 2,3-Epoxy-2,3-dihydrobenzoyl-CoA + 2 H2O <=> 3,4-Didehydroadipyl-CoA semialdehyde + Formate (R09556, EC 4.1.2.44). Catalysed by benzoyl-CoA-dihydrodiol lyase: RALTA_A1323, RALTA_B1613.
3,4-Didehydroadipyl-CoA semialdehyde => 3,4-Didehydroadipyl-CoA. 3,4-Didehydroadipyl-CoA semialdehyde + NADP+ + H2O <=> 3,4-Didehydroadipyl-CoA + NADPH + H+ (R09554, EC 1.2.1.77). Catalysed by 3,4-dehydroadipyl-CoA semialdehyde dehydrogenase: RALTA_B1616.
3-Hydroxypimeloyl-CoA => 3-Oxopimeloyl-CoA. 3-Hydroxypimeloyl-CoA + NAD+ <=> 3-Oxopimeloyl-CoA + NADH + H+ (R05305, EC 1.1.1.35). Catalysed by 3-hydroxyacyl-CoA dehydrogenase: fadB (RALTA_A1467), RALTA_A0404.
3-Oxopimeloyl-CoA => Glutaryl-CoA. 3-Oxopimeloyl-CoA + CoA <=> Glutaryl-CoA + Acetyl-CoA (R05586, EC 2.3.1.16). Catalysed by acetyl-CoA acyltransferase: RALTA_A0405, fadA.
Glutaryl-CoA => Crotonoyl-CoA. Glutaryl-CoA + Electron-transferring flavoprotein <=> Crotonoyl-CoA + Reduced electron-transferring flavoprotein + CO2 (R02488, EC 1.3.8.6). Catalysed by glutaryl-CoA dehydrogenase: gcdH (RALTA_A2307).
Crotonoyl-CoA => (S)-3-Hydroxybutanoyl-CoA. (S)-3-Hydroxybutanoyl-CoA <=> Crotonoyl-CoA + H2O (R03026, EC 4.2.1.17). Catalysed by enoyl-CoA hydratase: badK (RALTA_A2759).
(S)-3-Hydroxybutanoyl-CoA => Acetoacetyl-CoA. (S)-3-Hydroxybutanoyl-CoA + NADP+ <=> Acetoacetyl-CoA + NADPH + H+ (R01976, EC 1.1.1.157). Catalysed by 3-hydroxybutyryl-CoA dehydrogenase: RALTA_A0220, paaH1 (RALTA_A1087), RALTA_B1463.
Acetoacetyl-CoA => Acetyl-CoA. 2 Acetyl-CoA <=> CoA + Acetoacetyl-CoA (R00238, EC 2.3.1.16, 2.3.1.9). Catalysed by acetyl-CoA C-acetyltransferase: RALTA_A0113, RALTA_B0504, RALTA_B0510, RALTA_B0598, RALTA_B1528, pRALTA_0081, phaA (RALTA_A1351), RALTA_A1469, bktB (RALTA_A1359), RALTA_A1209; acetyl-CoA acyltransferase: RALTA_A0405, fadA.
Benzoate => Benzoyl-CoA. ATP + Benzoate + CoA <=> AMP + Diphosphate + Benzoyl-CoA (R01422, EC 6.2.1.25). Catalysed by benzoate-CoA ligase: RALTA_A1325, RALTA_B1617.
4-Carboxy-4-hydroxy-2-oxoadipate <=> Oxaloacetate + Pyruvate (R00350, EC 4.1.3.17). Catalysed by 4-hydroxy-4-methyl-2-oxoglutarate aldolase: RALTA_B1945.
